Tetrahydrofolate interconversion in Qipengyuania marisflavi

Class: One-carbon metabolism. Proteins placed by automatic annotation (unreviewed entries).

Member: glycine hydroxymethyltransferase (EC 2.1.2.1); D-alanine 2-hydroxymethyltransferase (EC 2.1.2.7). Genes: glyA (FEV51_01065, A0A5S3P8N8)
  (6R)-5,10-methylene-5,6,7,8-tetrahydrofolate + glycine + H2O = (6S)-5,6,7,8-tetrahydrofolate + L-serine [RHEA:15481]
  (6R)-5,10-methylene-5,6,7,8-tetrahydrofolate + D-alanine + H2O = 2-methylserine + (6S)-5,6,7,8-tetrahydrofolate [RHEA:10064]
Member: methylenetetrahydrofolate reductase (NADH) (EC 1.5.1.54); methylenetetrahydrofolate reductase [NAD(P)H] (EC 1.5.1.20). Genes: metF (FEV51_09455, A0A5S3P3H5)
  (6S)-5-methyl-5,6,7,8-tetrahydrofolate + NAD(+) = (6R)-5,10-methylene-5,6,7,8-tetrahydrofolate + NADH + H(+) [RHEA:19821]
Member: methylenetetrahydrofolate dehydrogenase (NADP(+)) (EC 1.5.1.5); methenyltetrahydrofolate cyclohydrolase (EC 3.5.4.9). Genes: folD (FEV51_09220, A0A5S3P5W7)
  (6R)-5,10-methylene-5,6,7,8-tetrahydrofolate + NADP(+) = (6R)-5,10-methenyltetrahydrofolate + NADPH [RHEA:22812]
  (6R)-5,10-methenyltetrahydrofolate + H2O = (6R)-10-formyltetrahydrofolate + H(+) [RHEA:23700]
